brassinosteroid biosynthesis I

Organism: Musa balbisiana
Source: MbalbisianaCyc enzyme list, placed on PMN pathways by enzyme name (computationally predicted pathway/genome database)

Steps:
1. campesterol => campest-4-en-3β-ol (EC 5.3.3.1; RXN-709)
   no enzyme is linked to this step in the database
2. campest-4-en-3β-ol + NAD+ => campest-4-en-3-one + NADH + H+ (EC 1.1.1.357; RXN-710)
   no enzyme is linked to this step in the database
3. H+ + campest-4-en-3-one + NADPH => (5α)-campestan-3-one + NADP+ (EC 1.3.1; RXN-711)
   no enzyme is linked to this step in the database
4. (5α)-campestan-3-one + a reduced two electron carrier => campestanol + an oxidized electron carrier (EC 1.1; RXN-712)
   no enzyme is linked to this step in the database
5. H+ + campestanol + dioxygen + NADPH => 6-deoxocathasterone + H2O + NADP+ (EC 1.14.13; RXN-773)
   enzyme: campestanol hydroxylase, encoded by ITC1587_BCHRUN_RANDOM_G38523, ITC1587_BCHR4_G09196, ITC1587_BCHR4_G09345, ITC1587_BCHR8_G24364, ITC1587_BCHR8_G24367, ITC1587_BCHR5_G12035
6. 6-deoxocathasterone + dioxygen + a reduced two electron carrier => 6-deoxoteasterone + H2O + an oxidized electron carrier (EC 1.14.99; RXN-774)
   enzyme: 6-deoxocathasterone hydroxylase, encoded by ITC1587_BCHR3_G05976, ITC1587_BCHR8_G21485
7. 6-deoxoteasterone + an oxidized electron carrier => 3-dehydro-6-deoxoteasterone + a reduced two electron carrier (EC 1.1; RXN-775)
   no enzyme is linked to this step in the database
8. 3-dehydro-6-deoxoteasterone + a reduced two electron carrier => 6-deoxotyphasterol + an oxidized electron carrier (EC 1.1; RXN-776)
   no enzyme is linked to this step in the database
9. 6-deoxotyphasterol + dioxygen + a reduced [NADPH-hemoprotein reductase] => 6-deoxocastasterone + H2O + an oxidized [NADPH-hemoprotein reductase] (EC 1.14.14; RXN-777)
   enzyme: 6-deoxotyphasterol C-23 hydroxylase, encoded by ITC1587_BCHR2_G04298, ITC1587_BCHR6_G14787, ITC1587_BCHR9_G28156, ITC1587_BCHR10_G31310, ITC1587_BCHR7_G19453, ITC1587_BCHR8_G24507, ITC1587_BCHR8_G24819
10. 6-deoxocastasterone + dioxygen + NADPH + H+ => 6α-hydroxy-castasterone + H2O + NADP+ (EC 1.14.13; RXN-778)
   no enzyme is linked to this step in the database
11. 6α-hydroxy-castasterone + NADP+ => castasterone + NADPH + H+ (EC 1.1.1; RXN-779)
   no enzyme is linked to this step in the database
12. 6-deoxotyphasterol + dioxygen + NADPH + H+ => 6-hydroxytyphasterol + H2O + NADP+ (EC 1.14.13; RXN-4241)
   no enzyme is linked to this step in the database
   follows step 8
13. 6-hydroxytyphasterol + NADP+ => typhasterol + NADPH + H+ (EC 1.1.1; RXN-16171)
   no enzyme is linked to this step in the database
14. 3-dehydro-6-deoxoteasterone + dioxygen + NADPH + H+ => 3-dehydro-6-hydroxyteasterone + H2O + NADP+ (EC 1.14.13; RXN-11535)
   no enzyme is linked to this step in the database
   follows step 7
15. 3-dehydro-6-hydroxyteasterone + NADP+ => 3-dehydroteasterone + NADPH + H+ (EC 1.1.1; RXN-16173)
   no enzyme is linked to this step in the database
16. 6-deoxoteasterone + dioxygen + NADPH + H+ => 6-hydroxyteasterone + H2O + NADP+ (EC 1.14.13; RXN-11536)
   no enzyme is linked to this step in the database
   follows step 6
17. 6-hydroxyteasterone + NADP+ => teasterone + NADPH + H+ (EC 1.1.1; RXN-16172)
   no enzyme is linked to this step in the database
18. campestanol + dioxygen + a reduced two electron carrier => (6α)-hydroxycampestanol + H2O + an oxidized electron carrier (EC 1.14.99; RXN-713)
   no enzyme is linked to this step in the database
   follows step 4
19. (6α)-hydroxycampestanol + an oxidized electron carrier => 6-oxocampestanol + a reduced two electron carrier (RXN-714)
   no enzyme is linked to this step in the database
20. H+ + 6-oxocampestanol + dioxygen + NADPH => cathasterone + H2O + NADP+ (EC 1.14.13; RXN-715)
   enzyme: 6-oxocampestanol hydroxylase, encoded by ITC1587_BCHRUN_RANDOM_G38523, ITC1587_BCHR4_G09196, ITC1587_BCHR4_G09345, ITC1587_BCHR8_G24364, ITC1587_BCHR8_G24367, ITC1587_BCHR5_G12035
21. cathasterone + dioxygen + a reduced two electron carrier => teasterone + H2O + an oxidized electron carrier (EC 1.14.99; RXN-716)
   enzyme: cathasterone hydroxylase, encoded by ITC1587_BCHR3_G05976, ITC1587_BCHR8_G21485
22. teasterone + an oxidized electron carrier => 3-dehydroteasterone + a reduced two electron carrier (RXN-717)
   no enzyme is linked to this step in the database
   follows step 17
23. 3-dehydroteasterone + a reduced two electron carrier => typhasterol + an oxidized electron carrier (RXN-718)
   no enzyme is linked to this step in the database
   follows step 15
24. typhasterol + dioxygen + a reduced two electron carrier => castasterone + H2O + an oxidized electron carrier (EC 1.14.99; RXN-719)
   enzyme: typhasterol C-23 hydroxylase, encoded by ITC1587_BCHR9_G28156, ITC1587_BCHR10_G31310, ITC1587_BCHR7_G19453, ITC1587_BCHR8_G24819
   follows step 13
25. H+ + castasterone + NADPH + dioxygen => brassinolide + NADP+ + H2O (EC 1.14.13; RXN-720)
   no enzyme is linked to this step in the database
   follows step 11

Genes (15): ITC1587_BCHRUN_RANDOM_G38523, ITC1587_BCHR4_G09196, ITC1587_BCHR4_G09345, ITC1587_BCHR8_G24364, ITC1587_BCHR8_G24367, ITC1587_BCHR5_G12035, ITC1587_BCHR3_G05976, ITC1587_BCHR8_G21485, ITC1587_BCHR2_G04298, ITC1587_BCHR6_G14787, ITC1587_BCHR9_G28156, ITC1587_BCHR10_G31310, ITC1587_BCHR7_G19453, ITC1587_BCHR8_G24507, ITC1587_BCHR8_G24819

Identifier: PWY-699
Synonyms: brassinosteroid biosynthesis - early and late C-6 oxidation pathways
Pathway class: Brassinosteroid Biosynthesis
Evidence in the reference record: experimental
References: PMID 11746219, 10982435, 11268216, 9865154, 14502988, 17138693

Summary (from the reference record of this pathway):
Brassinosteroids are steroidal hormones that regulate the growth and development of plants. Brassinosteroids are C27, C28 and C29 steroids depending on their C-24 alkyl substituents. More than 50 free, naturally occurring brassinosteroids have been identified in plants, of which brassinolide (BL) is the most biologically active C28, and together with its C28 congeners, is distributed widely in the plant kingdom [PMID 15012241]. The biosynthesis pathway of brassinolide was initially elucidated using cultured Catharanthus roseus cells. Extensive metabolic studies suggested parallel-branched brassinolide pathways, namely the early and late C-6 oxidation pathways [PMID 14502988]. It has proposed that the late C-6 oxidation pathway plays a predominant role in the light, whereas the early C-6 oxidation pathway is dominant in the dark [PMID 10982435]. Recent studies suggest that there is a crosstalk between these parallel pathways, implying that they are not totally autonomous. The operation of an early C-22 oxidation branch of the brassinosteroid biosynthetic pathway has also been demonstrated (see brassinosteroid biosynthesis II) [PMID 12376657]. Thus, brassinosteroid biosynthesis pathways are highly networked. The identification of Arabidopsis mutants defective in enzymes of the various branches of the brassinosteroids biosynthesis pathway has been instrumental in the elucidation of the many steps of the biosynthesis of those compounds. Those mutants often display a dwarf phenotype. Although the current evidence indicates that both the early and late C-6 oxidation pathways are common in the plant kingdom, as seen in plants such as rice, pea and zinnia [PMID 11161013, 12223591, 12445121], it appears that in tomato and tobacco the late C-6 oxidation pathway is predominant as endogenous brassinosteroids of these species comprise only members of this branch [PMID 11551544, 10631252, 9990098]. A putative brassinosteroid receptor has been described: BRI1 [PMID 11268216]. Although many of the genes encoding brassinosteroid biosynthetic enzymes have been cloned using brassinosteroid biosynthetic mutants, with the exception of the enzymes encoded by DWF4 and DET2, few have been expressed and purified.
